GDP-L-fucose biosynthesis via de novo pathway in Puma concolor

Class: Nucleotide-sugar biosynthesis. Proteins placed by automatic annotation (unreviewed entries).

Sub-pathway: GDP-L-fucose from GDP-alpha-D-mannose
Step 1 of 2: GDP-mannose 4,6-dehydratase (EC 4.2.1.47). Genes: GMDS (A0A6P6HCA9)
  GDP-alpha-D-mannose = GDP-4-dehydro-alpha-D-rhamnose + H2O [RHEA:23820]
Step 2 of 2: GDP-L-fucose synthase (EC 1.1.1.271). Genes: TSTA3 (A0A6P6HRN4)
  GDP-beta-L-fucose + NADP(+) = GDP-4-dehydro-alpha-D-rhamnose + NADPH + H(+) [RHEA:18885]
